Organism: Solanum lycopersicum
Source: MapMan bin assignment (MapMan store resource 539)

Genes assigned to this bin (2):
- LOC101266384 (RNA polymerase II C-terminal domain phosphatase-like 1)
- LOC101250435 (RNA polymerase II C-terminal domain phosphatase-like 2)

MapMan bin: RNA biosynthesis > RNA polymerase II-dependent transcription > RNA polymerase-II phosphorylation/dephosphorylation > group-I phosphatase
Identifier: 15.3.2.2
Parent bin: RNA biosynthesis > RNA polymerase II-dependent transcription > RNA polymerase-II phosphorylation/dephosphorylation
